Riboflavin biosynthesis in Candidatus Kinetoplastidibacterium stringomonadis TCC290E

Class: Cofactor biosynthesis. Proteins placed by automatic annotation (unreviewed entries).

Sub-pathway: 2-hydroxy-3-oxobutyl phosphate from D-ribulose 5-phosphate
Step 1 of 1: 3,4-dihydroxy-2-butanone-4-phosphate synthase (EC 4.1.99.12). Genes: CONE_0495 (M1M8E7)
  D-ribulose 5-phosphate = (2S)-2-hydroxy-3-oxobutyl phosphate + formate + H(+) [RHEA:18457]

Sub-pathway: 5-amino-6-(D-ribitylamino)uracil from GTP
Step 2 of 4: diaminohydroxyphosphoribosylaminopyrimidine deaminase (EC 3.5.4.26); 5-amino-6-(5-phosphoribosylamino)uracil reductase (EC 1.1.1.193). Genes: CONE_0027 (M1M9E3)
  2,5-diamino-6-hydroxy-4-(5-phosphoribosylamino)-pyrimidine + H2O + H(+) = 5-amino-6-(5-phospho-D-ribosylamino)uracil + NH4(+) [RHEA:21868]
  5-amino-6-(5-phospho-D-ribitylamino)uracil + NADP(+) = 5-amino-6-(5-phospho-D-ribosylamino)uracil + NADPH + H(+) [RHEA:17845]

Sub-pathway: riboflavin from 2-hydroxy-3-oxobutyl phosphate and 5-amino-6-(D-ribitylamino)uracil
Step 1 of 2: 6,7-dimethyl-8-ribityllumazine synthase (EC 2.5.1.78). Genes: ribH (CONE_0496, M1LW39)
  (2S)-2-hydroxy-3-oxobutyl phosphate + 5-amino-6-(D-ribitylamino)uracil = 6,7-dimethyl-8-(1-D-ribityl)lumazine + phosphate + 2 H2O + H(+) [RHEA:26152]
